DTTP biosynthesis in Vibrio halioticoli NBRC 102217

Class: Pyrimidine metabolism. Proteins placed by automatic annotation (unreviewed entries).

Member: thymidylate synthase (EC 2.1.1.45). Genes: thyA (VHA01S_043_00170, V5FFC9)
  dUMP + (6R)-5,10-methylene-5,6,7,8-tetrahydrofolate = 7,8-dihydrofolate + dTMP [RHEA:12104]
